# Cell cycle organisation > cell cycle control > cyclin-dependent regulation > cyclin-dependent protein kinase complex > catalytic component CDKF

Organism: Medicago truncatula
Source: MapMan bin assignment (PLAZA 5.0)

Genes assigned to this bin (2):
- Medtr6g087920
- Medtr8g103240

Identifier: 13.1.1.2.6
Parent bin: Cell cycle organisation > cell cycle control > cyclin-dependent regulation > cyclin-dependent protein kinase complex
